One subsystem of EMBL GEMs Maribacter forsetii DSM 18668, a genome-scale metabolic model of Maribacter forsetii DSM 18668: 9 reactions and 5 genes.
The model file names no subsystems; reactions are grouped by the subsystem or pathway that their identifiers have in BiGG, VMH, KEGG or MetaCyc, so a group may be only a fragment of its pathway.

reaction | equation | compartment | EC | gene rule | PMID
Imidazole glycerol 3 phosphate synthase | L-Glutamine + 5-[(5-phospho-1-deoxyribulos-1-ylamino)methylideneamino]-1-(5-phosphoribosyl)imidazole-4-carboxamide → 5-Amino-1-(5-Phospho-D-ribosyl)imidazole-4-carboxamide + D-erythro-1-(Imidazol-4-yl)glycerol 3-phosphate + L-Glutamate + 2 H+ | cytosol | 2.4.2.-, 4.1.3.-, 4.3.2. | WP_036154232.1 | -
Histidinol phosphate transaminase | L-Glutamate + 3-(Imidazol-4-yl)-2-oxopropyl phosphate → 2-Oxoglutarate + H+ + L-Histidinol phosphate | cytosol | 2.6.1.9 | WP_036156669.1 | -
Imidazolonepropionase | H2O + 4-Imidazolone-5-propanoate → N-Formimidoyl-L-glutamate | cytosol | 3.5.2, 3.5.2.7 | WP_036151711.1 | -
Methylmalonate semialdehyde dehydrogenase  acylating | CoA + NAD+ + S Methylmalonate semialdehyde → CO2 + NADH + Propanoyl-CoA | cytosol | - | - | -
5 deoxyribos 5 ylhomocysteinase | H2O + S-Ribosyl-L-homocysteine → L-Homocysteine + D-Ribose | cytosol | 4.4.1.21 | - | -
O succinylhomoserine lyase  methanethiol | O-Succinyl-L-homoserine + Methanethiol → H+ + L-Methionine + Succinate | cytosol | 4.2.99.9 | - | -
L methionine S oxide reductase  H2O2 | Hydrogen peroxide + L-Methionine → H2O + L Methionine S oxide | cytosol | - | WP_036156806.1 | -
L methionine S oxide reductase  trdrd | Reduced thioredoxin + L Methionine S oxide → H2O + L-Methionine + Oxidized thioredoxin | cytosol | 1.8.4.13, 1.8.4.14 | WP_036156806.1 | -
Tryptophanase  L cysteine | L-Cysteine + H2O → H+ + Hydrogen sulfide + Ammonium + Pyruvate | cytosol | 4.4.1.1, 4.4.1.28, 4.4.1.8 | WP_036157293.1 | -

Genes: WP_036156669.1, WP_036154232.1, WP_036151711.1, WP_036156806.1, WP_036157293.1

Subsystem: Amino acids and related molecules